Protein glycosylation in Giardia muris

Class: Protein modification. Proteins placed by automatic annotation (unreviewed entries).

Member: UDP-N-acetylglucosamine--dolichyl-phosphate N-acetylglucosaminephosphotransferase (EC 2.7.8.15). Genes: GMRT_16308 (A0A4Z1SV22)
  a di-trans,poly-cis-dolichyl phosphate + UDP-N-acetyl-alpha-D-glucosamine = an N-acetyl-alpha-D-glucosaminyl-diphospho-di-trans,poly-cis-dolichol + UMP [RHEA:13289]
Member: dolichyl-diphosphooligosaccharide--protein glycotransferase (EC 2.4.99.18). Genes: GMRT_13767 (A0A4Z1SLV4)
  a di-trans,poly-cis-dolichyl diphosphooligosaccharide + L-asparaginyl-[protein] = N(4)-(oligosaccharide-(1->4)-N-acetyl-beta-D-glucosaminyl-(1->4)-N-acetyl-beta-D-glucosaminyl)-L-asparaginyl-[protein] + a di-trans,poly-cis-dolichyl diphosphate + H(+) [RHEA:22980]
Other members. Genes: GMRT_13368 (A0A4Z1SKZ8), GMRT_12410 (A0A4Z1T013)
